RNA polymerase - Candidatus Erwinia haradaeae
KEGG pathway ehd03020
Organism: Candidatus Erwinia haradaeae (Prokaryotes > Bacteria > Enterobacteria > Erwinia)
The steps and any description are KEGG's general ones. This genome's genes are matched to them by orthology.
Class: Genetic Information Processing > Transcription

Genes:
rpoB (ERCIPSTX3056_424): DNA-directed RNA polymerase subunit beta [K03043; EC 2.7.7.6]
rpoC (ERCIPSTX3056_425): DNA-directed RNA polymerase subunit beta' [K03046; EC 2.7.7.6]
rpoA (ERCIPSTX3056_278): DNA-directed RNA polymerase subunit alpha [K03040; EC 2.7.7.6]
rpoZ (ERCIPSTX3056_628): DNA-directed RNA polymerase subunit omega, partial [K03060; EC 2.7.7.6]
